Lipopolysaccharide biosynthesis in Thioalkalivibrio denitrificans

Class: Bacterial outer membrane biogenesis. Proteins placed by automatic annotation (unreviewed entries).

Member: 3-deoxy-8-phosphooctulonate synthase (EC 2.5.1.55). Genes: kdsA (B1C78_04035, A0A1V3NQK0)
  D-arabinose 5-phosphate + phosphoenolpyruvate + H2O = 3-deoxy-alpha-D-manno-2-octulosonate-8-phosphate + phosphate [RHEA:14053]
Member: Kdo2-lipid IVA acyltransferase (EC 2.3.1.241). Genes: lpxL (B1C78_12895, A0A1V3ND76)
  an alpha-Kdo-(2->4)-alpha-Kdo-(2->6)-lipid IVA + a fatty acyl-[ACP] = an alpha-Kdo-(2->4)-alpha-Kdo-(2->6)-(acyl)-lipid IVA + holo-[ACP] [RHEA:69396]
